MAPK signaling
Organism: Mus musculus. WikiPathways WP382.
This pathway was inferred from Homo sapiens pathway WP382.gpml (WP382_r140476) with a 98.0% conversion rate.
Classified as: mitogen activated protein kinase signaling pathway

The mitogen-activated protein kinase (MAPK) cascade is a highly conserved module that is involved in various cellular functions, including cell proliferation, differentiation and migration. Mammals express at least four distinctly regulated groups of MAPKs, extracellular signal-related kinases (ERK)-1/2, Jun amino-terminal kinases (JNK1/2/3), p38 proteins (p38alpha/beta/gamma/delta) and ERK5, that are activated by specific MAPKKs: MEK1/2 for ERK1/2, MKK3/6 for the p38, MKK4/7 (JNKK1/2) for the JNKs, and MEK5 for ERK5. Each MAPKK, however, can be activated by more than one MAPKKK, increasing the complexity and diversity of MAPK signalling. Presumably each MAPKKK confers responsiveness to distinct stimuli. For example, activation of ERK1/2 by growth factors depends on the MAPKKK c-Raf, but other MAPKKKs may activate ERK1/2 in response to pro-inflammatory stimuli.

Description reference: KEGG.

Proteins on this pathway have targeted assays available via the CPTAC Assay Portal.

Protein phosphorylation sites were added based on information from PhosphoSitePlus (R), www.phosphosite.org.

How the pathway is wired:
- Heteromeric G-protein leads to IP3 (dashed line)
- IP3 leads to [Phosphatidylinositol signaling system] (dashed line)
- IP3 leads to Ca²⁺
- Ca²⁺ leads to (Rasgrp4, Rasgrp1, Rasgrf2, Rasgrp2, Rasgrp3, Rasgrf1)
- Ca²⁺ leads to (Ppp3cb, Ppp3cc, Ppp3r2, Ppp3ca, Ppp3r1) (dashed line)
- (Rasgrp4, Rasgrp1, Rasgrf2, Rasgrp2, Rasgrp3, Rasgrf1) leads to (Rras {P}, Hras {P}, Rras2 {P}, Mras {P}, Nras {P}, Kras {P})
- (Rras {P}, Hras {P}, Rras2 {P}, Mras {P}, Nras {P}, Kras {P}) leads to Araf:Braf:Raf1 {P at Thr491, P at Ser338} complex
- Araf:Braf:Raf1 {P at Thr491, P at Ser338} complex leads to (Map2k1 {P at Ser222, P at Ser218}, Map2k2 {P at Ser226, P at Ser222})
- (Map2k1 {P at Ser222, P at Ser218}, Map2k2 {P at Ser226, P at Ser222}) leads to (Mapk1 {P at Thr185, P at Tyr187}, Mapk3 {P at Thr202, P at Tyr204})
- (Mapk1 {P at Thr185, P at Tyr187}, Mapk3 {P at Thr202, P at Tyr204}) leads to Mapt {P}
- (Mapk1 {P at Thr185, P at Tyr187}, Mapk3 {P at Thr202, P at Tyr204}) leads to (Pla2g4d {P}, Pla2g4c {P}, Pla2g4a {P}, Pla2g4f {P}, Pla2g4b {P}, Pla2g4e {P})
- (Mapk1 {P at Thr185, P at Tyr187}, Mapk3 {P at Thr202, P at Tyr204}) leads to (Rps6ka3 {P}, Mknk1 {P}, Mknk2 {P})
- (Mapk1 {P at Thr185, P at Tyr187}, Mapk3 {P at Thr202, P at Tyr204}) leads to Elk4 {P}
- Elk4 {P} -- Srf
- Srf -> Fos (transcription/translation)
- Fos -> Proliferation, differentiation (transcription/translation)
- (Ppp3cb, Ppp3cc, Ppp3r2, Ppp3ca, Ppp3r1) leads to Nfatc1 {P}
- cAMP leads to Prkaca:Prkacb:PRKACG complex
- cAMP leads to Rapgef2
- Rapgef2 leads to (Rras {P}, Hras {P}, Rras2 {P}, Mras {P}, Nras {P}, Kras {P})
- Ca²⁺ leads to Ca²⁺ (catalysed by Calcium channels)
- DAG leads to (Prkcd, Prkcg, Prkca)
- (Prkcd, Prkcg, Prkca) leads to Araf:Braf:Raf1 {P at Thr491, P at Ser338} complex
- (Prkcd, Prkcg, Prkca) leads to (Rras {P}, Hras {P}, Rras2 {P}, Mras {P}, Nras {P}, Kras {P})
- Prkaca leads to (Rap1a {P}, Rap1b {P at Ser179})
- (Rap1a {P}, Rap1b {P at Ser179}) leads to Braf
- Bdnf binds (Ntrk1, Ntrk2)
- (Ntrk1, Ntrk2) -- Grb2
- Grb2 leads to (Rras {P}, Hras {P}, Rras2 {P}, Mras {P}, Nras {P}, Kras {P}) (catalysed by (Sos2, Sos1))
- Mknk1 {P} leads to Atf4 {P}
- Egf binds Egfr
- Egfr -- Grb2
- Elk1 {P at Ser389, P at Ser383, P at Ser324} -- Srf
- Fibroblast growth factors binds (Fgfr1, Fgfr2, Fgfr3, Fgfr4)
- (Fgfr1, Fgfr2, Fgfr3, Fgfr4) -- Grb2
- PTP (Ptpn7, Ptprr, Ptpn5, DUSP3) inhibits JNK (Mapk9 {P}, Mapk10 {P}, Mapk8 {P})
- PTP (Ptpn7, Ptprr, Ptpn5, DUSP3) inhibits p38 (Mapk14 {P}, Mapk12 {P}, Mapk13 {P}, Mapk11 {P})
- JNK (Mapk9 {P}, Mapk10 {P}, Mapk8 {P}) inhibits Nfatc1 {P}
- JNK (Mapk9 {P}, Mapk10 {P}, Mapk8 {P}) leads to Jun {P at Ser73, P at Ser63}:Jund {P} complex
- JNK (Mapk9 {P}, Mapk10 {P}, Mapk8 {P}) leads to (Atf2 {P}, Elk1 {P}, Trp53 {P})
- Jun {P at Ser73, P at Ser63}:Jund {P} complex -> Proliferation, differentiation, inflammation ([Apoptosis]) (transcription/translation)
- p38 (Mapk14 {P}, Mapk12 {P}, Mapk13 {P}, Mapk11 {P}) leads to (Atf2 {P}, Elk1 {P}, Trp53 {P})
- p38 (Mapk14 {P}, Mapk12 {P}, Mapk13 {P}, Mapk11 {P}) leads to (Mef2c {P}, Max {P}, Elk4 {P}, Ddit3 {P})
- p38 (Mapk14 {P}, Mapk12 {P}, Mapk13 {P}, Mapk11 {P}) leads to Rps6ka5 {P}
- (Mef2c {P}, Max {P}, Elk4 {P}, Ddit3 {P}) -> Proliferation, differentiation, inflammation ([Apoptosis]) (transcription/translation)
- Ptprr inhibits (Mapk1 {P at Thr185, P at Tyr187}, Mapk3 {P at Thr202, P at Tyr204})
- (Nf1, Rasa1) inhibits (Rras {P}, Hras {P}, Rras2 {P}, Mras {P}, Nras {P}, Kras {P})
- (Pdgfb, Pdgfa) binds Pdgfrb
- Pdgfrb -- Grb2
- MKP (Dusp1, Dusp10, Dusp4, Dusp8, Dusp7, Dusp9, Dusp2, Dusp16, Dusp6) inhibits (Mapk1 {P at Thr185, P at Tyr187}, Mapk3 {P at Thr202, P at Tyr204})
- MKP (Dusp1, Dusp10, Dusp4, Dusp8, Dusp7, Dusp9, Dusp2, Dusp16, Dusp6) inhibits Mapk13 {P}
- (Gna12, Gng12) leads to Rasa2
- Rasa2 inhibits (Rras {P}, Hras {P}, Rras2 {P}, Mras {P}, Nras {P}, Kras {P})
- Map3k8 leads to (Map2k1 {P at Ser222, P at Ser218}, Map2k2 {P at Ser226, P at Ser222})
- Lrrk2 stimulates Map2k4 {P} (PMID 22539006)
- Map2k4 {P} leads to JNK (Mapk9 {P}, Mapk10 {P}, Mapk8 {P})
- Map4k3 leads to Map3k1 {P}
- Map3k1 {P} leads to Map2k4 {P}
- Map4k4 leads to Map3k1 {P}
- Map4k1 leads to Map3k11 {P}
- Map3k11 {P} leads to Gm49320 (Map2k7) {P}
- Gm49320 (Map2k7) {P} leads to JNK (Mapk9 {P}, Mapk10 {P}, Mapk8 {P})
- (Rac2, Rac1, Cdc42, Rac3) leads to Map3k1 {P}
- (Rac2, Rac1, Cdc42, Rac3) leads to (Pak2, Pak1)
- Pak1 leads to Map3k2 {P}
- (Hspa8, HSPA6, Hspa1a, Hspa1l, Hspa2) inhibits JNK (Mapk9 {P}, Mapk10 {P}, Mapk8 {P})
- Trp53 {P} leads to [p53 signaling pathway]
- (Akt3, Akt2, Akt1) inhibits Map2k4 {P}
- (Akt3, Akt2, Akt1) inhibits Map3k5 {P}
- Map3k5 {P} leads to (Map2k3 {P}, Map2k6 {P})
- (Map2k3 {P}, Map2k6 {P}) leads to Mapk12 {P}
- Ppm1a inhibits Gm49320 (Map2k7) {P}
- Ppm1a inhibits (Map2k3 {P}, Map2k6 {P})
- Tnf binds Tnfrsf1a
- (Il1a, Il1b) binds Il1r2
- (Il1r1, Il1r2) leads to Casp3
- (Il1r1, Il1r2) leads to Traf2
- (Il1r1, Il1r2) leads to Tab1 (dashed line)
- (Il1r1, Il1r2) leads to Traf6 (dashed line)
- Casp3 leads to Map3k1 {P}
- Casp3 leads to (Pak2, Pak1)
- Casp3 leads to (Stk4, Stk3)
- Traf2 leads to Map3k1 {P}
- Traf2 leads to Map4k2
- Traf2 leads to Map3k5 {P}
- Tab1 leads to Map3k7 {P}
- Map3k7 {P} leads to (Ikbkg, Ikbkb {P at Ser181, P at Ser177}, Map3k14, Chuk {P at Thr23})
- Map3k7 {P} leads to Nlk {P}
- (Ikbkg, Ikbkb {P at Ser181, P at Ser177}, Map3k14, Chuk {P at Thr23}) leads to (Nfkb1, Nfkb2, Rela, Relb) (dashed line)
- (Nfkb1, Nfkb2, Rela, Relb) leads to Proliferation, inflammation, anti-apoptosis (dashed line)
- Nlk {P} leads to [Wnt signaling pathway] (dashed line)
- Traf6 -- Tab2
- Traf6 -- Ecsit
- Tab2 leads to Map3k7 {P}
- Fasl binds Fas
- Fas leads to Daxx
- Daxx leads to Map3k5 {P}
- (Ppp5c, PPP5D1) inhibits Map3k5 {P}
- (Tgfb1, Tgfb2, Tgfb3) binds (Tgfbr1, Tgfbr2)
- (Tgfbr1, Tgfbr2) leads to Daxx
- (Mapkapk2 {P}, Cdc25b {P}, Mapkapk5 {P}, Rps6ka5 {P}, Rps6ka4 {P}, Mapkapk3 {P}) leads to Hspb1 {P}
- (Mapkapk2 {P}, Cdc25b {P}, Mapkapk5 {P}, Rps6ka5 {P}, Rps6ka4 {P}, Mapkapk3 {P}) leads to Atf4 {P}
- LPS binds Cd14
- Cd14 leads to Tab1 (dashed line)
- Ppm1b inhibits Map3k7 {P}
- DNA damage leads to Gadd45a (dashed line)
- Gadd45a leads to Map3k4 (PMID 17726008)
- Serum, EGF, reactive oxygen species. or Srk tyrokinase downstream leads to Map2k5 (dashed line)
- Map2k5 leads to Mapk7 {P}
- Mapk7 {P} leads to Nr4a1 {P}
- Nr4a1 {P} -> Proliferation, differentiation (transcription/translation)

Also drawn, without a connecting line: (Crk, Crkl); (Arrb2, Arrb1); Stmn1 {P}; Fgf8; Fgf4; Fgf20; Fgf9; Fgf1; Fgf21; Fgf10; Fgf2; Fgf22; Fgf11; Fgf3; Fgf23; Ngf; Fgf12; Fgf18; Fgf13; Fgf5; Fgf17; Ntf3; Fgf14; Fgf6; Fgf16; Ntf5; Lamtor3; Fgf7; Fgf15; Mapk8ip3; Map3k13; Map3k12; Map3k20; Map3k6

Members (242): Traf6, Mef2c, Srf, Rps6ka3, Map2k3, Elk4, Rap1a, Crk, Il1a, Pdgfb, Akt3, Ecsit, Map3k13, Rasgrp4, Map3k7, Mapk9, Grb2, Mknk1, Dusp1, Stmn1, Elk1, Egfr, Ppp3cb, Ppp3cc, Map4k1, Nfatc1, Arrb2, Mapt, Rasgrp1, Rap1b, Cd14, Ikbkg, Bdnf, Daxx, Mapk10, Tnf, Araf, Stk4, Mapk14, Ikbkb, Arrb1, Lrrk2, Casp3, Flna, Prkaca, Mapkapk2, Tnfrsf1a, Map3k14, Hspb1, Map3k20, Gna12, Tgfb1, Map3k1, Map3k2, Max, Dusp10, Rasgrf2, Map4k4, Pdgfrb, Tab1, Map3k4, Gadd45a, Map2k5, Cdc25b, Il1r1, Rac2, Prkcd, Ppp5c, Map2k1, Rac1, Ptpn7, Il1r2, Tab2, Tgfbr1, Mapk1, Ptprr, Ptpn5, Pla2g4d, Braf, Ntrk1, Atf2, Map2k4, Fos, Prkcg, Myc, Sos2, Tgfb2, Mapk7, Dusp4, Cacng3, Hspa8, Mapk12, Mapk8ip1, Ppm1a, Il1b, Traf2, Mapk13, Taok1, Map2k6, Dusp8, Akt2, Mapkapk5, Rasa2, Dusp7, Ppp3r2, Fgfr1, Tgfb3, Ppp3ca, Egf, Ddit3, Map3k6, Map3k8, Ngf, Crkl, Taok2, Mapk3, Mapk8, Nr4a1, Prkca, Atf4, Ntf5, Pdgfa, Ntrk2, Fasl, Ppm1b, Fgfr2, Cdc42, Fgfr3, Lamtor3, Fgfr4, Jun, Sos1, Jund, Rras, Hras, Rps6ka5, Map3k12, Trp53, Rras2, Nfkb1, Gng12, Pla2g4c, Nf1, Rasgrp2, Akt1, Rasgrp3, Rasa1, Rasgrf1, Ntf3, Rapgef2, Prkacb, Hspa1a, Stk3, Dusp3, Map4k3, Chuk, Tgfbr2, Nfkb2, Map4k2, Rela, Map2k7, Relb, Ppp3r1, Dusp9, Nlk, Dusp2, Dusp16, Fas, Mknk2, Pla2g4a, Nfatc3, Map3k5, Map3k11, Taok3, Dusp6, Map2k2, Mapk11, Rps6ka4, Mapkapk3, Rac3, Mapk8ip2, Mapk8ip3, Flnb, Flnc, Hspa1l, Hspa2, Mras, Nras, Kras, Raf1, Pla2g4f, Pla2g4b, Pla2g4e, Cacng2, Cacng5, Cacng4, Cacna2d3, Cacng8, Cacng7, Cacng6, Cacna1a, Cacna1b, Cacna1c, Cacna1d, Cacna1e, Cacna1f, Cacna1s, Cacna2d1, Cacnb1, Cacnb2, Cacnb3, Cacnb4, Cacng1, Cacna1i, Cacna1h, Cacna1g, Cacna2d2, Cacna2d4, Fgf4, Fgf1, Fgf2, Fgf3, Fgf5, Fgf6, Fgf7, Fgf8, Fgf9, Fgf10, Fgf11, Fgf12, Fgf13, Fgf14, Fgf20, Fgf21, Fgf22, Fgf23, Fgf18, Fgf17, Fgf16, Fgf15, Pak2, Pak1

Compounds: LPS (CHEBI:16412), IP3 (CHEBI:16595), Ca²⁺ (HMDB0000464), cAMP (HMDB0000058), DAG (CHEBI:18035)

Linked pathways: Wnt signaling pathway; Apoptosis; Cell cycle; p53 signaling pathway; Phosphatidylinositol signaling system
Diagram labels: Fibroblast growth factors; Classical MAP kinase pathway; Scaffold; JNK & p38 MAP kinase pathway; ERK5 pathway
References:
- Takeda K et al. (2002) Neuronal p38 MAPK signalling: an emerging regulator of cell fate and function in the nervous system. Genes Cells. PMID 12390245
- Abell AN et al. (2007) MEKK4 stimulation of p38 and JNK activity is negatively regulated by GSK3beta. J Biol Chem. PMID 17726008
- Huang EJ et al. (2003) Trk receptors: roles in neuronal signal transduction. Annu Rev Biochem. PMID 12676795
- Dent P et al. (2003) MAPK pathways in radiation responses. Oncogene. PMID 12947395
- Tanoue T et al. (2002) Docking interactions in the mitogen-activated protein kinase cascades. Pharmacol Ther. PMID 12191611
- Chen Z et al. (2001) MAP kinases. Chem Rev. PMID 11749383
- Cho H et al. (2003) Silica induces nuclear factor-kappaB activation through TAK1 and NIK in Rat2 cell line. Toxicol Lett. PMID 12849693
- Harper SJ et al. (2001) Signalling for survival and death in neurones: the role of stress-activated kinases, JNK and p38. Cell Signal. PMID 11369511
- Yang SH et al. (2003) Transcriptional regulation by the MAP kinase signaling cascades. Gene. PMID 14597384
- Chen CY et al. (2012) (G2019S) LRRK2 activates MKK4-JNK pathway and causes degeneration of SN dopaminergic neurons in a transgenic mouse model of PD. Cell Death Differ. PMID 22539006
- Zhu X et al. (2002) The role of mitogen-activated protein kinase pathways in Alzheimer's disease. Neurosignals. PMID 12566928